L-kynurenine degradation in Microbacterium pseudoresistens

Class: Amino-acid degradation. Proteins placed by automatic annotation (unreviewed entries).

Sub-pathway: L-alanine and anthranilate from L-kynurenine
Step 1 of 1: kynureninase (EC 3.7.1.3). Genes: BKA02_000724 (A0A7Y9ETI0)
  3-hydroxy-L-kynurenine + H2O = 3-hydroxyanthranilate + L-alanine + H(+) [RHEA:25143]
  L-kynurenine + H2O = anthranilate + L-alanine + H(+) [RHEA:16813]
